Folate biosynthesis - Carnobacterium maltaromaticum
KEGG pathway cml00790
Organism: Carnobacterium maltaromaticum (Prokaryotes > Bacteria > Bacilli > Carnobacterium)
Derived from the reference map by orthology, which does not show that the pathway is active here.
Class: Metabolism > Metabolism of cofactors and vitamins

[Reactions]
- Dihydropteroate => Dihydrofolate. ATP + Dihydropteroate + L-Glutamate <=> ADP + Orthophosphate + Dihydrofolate (R02237, EC 6.3.2.12, 6.3.2.17). Catalysed by dihydrofolate synthase / folylpolyglutamate synthase: folC (BN424_1288).
- Dihydrofolate <=> Tetrahydrofolate. Tetrahydrofolate + NAD+ <=> Dihydrofolate + NADH + H+ (R00936, EC 1.5.1.3). Catalysed by dihydrofolate reductase: folA (BN424_1585).
- Dihydrofolate <=> Tetrahydrofolate. Tetrahydrofolate + NADP+ <=> Dihydrofolate + NADPH + H+ (R00939, EC 1.5.1.3). Catalysed by dihydrofolate reductase: folA.
- Dihydrofolate <=> Folate. Dihydrofolate + NAD+ <=> Folate + NADH + H+ (R02235, EC 1.5.1.3). Catalysed by dihydrofolate reductase: folA.
- Folate => Tetrahydrofolate. Tetrahydrofolate + 2 NAD+ <=> Folate + 2 NADH + 2 H+ (R00937, EC 1.5.1.3). Catalysed by dihydrofolate reductase: folA.
- Tetrahydrofolate <=> THF-L-glutamate. ATP + Tetrahydrofolate + L-Glutamate <=> ADP + Orthophosphate + THF-L-glutamate (R00942, EC 6.3.2.17). Catalysed by dihydrofolate synthase / folylpolyglutamate synthase: folC.
- Folate => Tetrahydrofolate. Tetrahydrofolate + 2 NADP+ <=> Folate + 2 NADPH + 2 H+ (R00940, EC 1.5.1.3). Catalysed by dihydrofolate reductase: folA.
- Dihydrofolate <=> Folate. Dihydrofolate + NADP+ <=> Folate + NADPH + H+ (R02236, EC 1.5.1.3). Catalysed by dihydrofolate reductase: folA.
- 7,8-Dihydrobiopterin => Tetrahydrobiopterin. Tetrahydrobiopterin + NADP+ <=> 7,8-Dihydrobiopterin + NADPH + H+ (R11765, EC 1.5.1.3). Catalysed by dihydrofolate reductase: folA.
- THF-polyglutamate <=> THF-polyglutamate. ATP + THF-polyglutamate(n) + L-Glutamate <=> ADP + Orthophosphate + THF-polyglutamate(n+1) (R04241, EC 6.3.2.17). Catalysed by dihydrofolate synthase / folylpolyglutamate synthase: folC.
